Organism: Thauera terpenica 58Eu. Proteins placed by automatic annotation (unreviewed entries).

Sub-pathway: sulfite from sulfate
Step 1 of 3: sulfate adenylyltransferase (EC 2.7.7.4). Genes: cysD (M622_05075, S9ZC18)
  sulfate + ATP + H(+) = adenosine 5'-phosphosulfate + diphosphate [RHEA:18133]
Step 1 of 3: sulfate adenylyltransferase (EC 2.7.7.4); adenylyl-sulfate kinase (EC 2.7.1.25). Genes: cysN (M622_05080, S9ZJN0)
  sulfate + ATP + H(+) = adenosine 5'-phosphosulfate + diphosphate [RHEA:18133]
  adenosine 5'-phosphosulfate + ATP = 3'-phosphoadenylyl sulfate + ADP + H(+) [RHEA:24152]

Pathway: hydrogen sulfide biosynthesis (sulfur metabolism) in Thauera terpenica 58Eu.
